Organism: Desulfobulbus propionicus DSM 2032. Proteins placed by automatic annotation (unreviewed entries).

Member: nitrite reductase (cytochrome; ammonia-forming) (EC 1.7.2.2). Genes: Despr_1977 (A0A7U3YMJ4)
  6 Fe(III)-[cytochrome c] + NH4(+) + 2 H2O = 6 Fe(II)-[cytochrome c] + nitrite + 8 H(+) [RHEA:13089]

Pathway: nitrate reduction (assimilation) (nitrogen metabolism) in Desulfobulbus propionicus DSM 2032.
